Lipid IV(A) biosynthesis in Rhodanobacter lindaniclasticus

Class: Glycolipid biosynthesis. Proteins placed by automatic annotation (unreviewed entries).

Sub-pathway: lipid IV(A) from (3R)-3-hydroxytetradecanoyl-[acyl-carrier-protein] and UDP-N-acetyl-alpha-D-glucosamine
Step 1 of 6: acyl-[acyl-carrier-protein]--UDP-N-acetylglucosamine O-acyltransferase (EC 2.3.1.129). Genes: lpxA (B1991_03840, A0A4S3KJE7)
  a (3R)-hydroxyacyl-[ACP] + UDP-N-acetyl-alpha-D-glucosamine = a UDP-3-O-[(3R)-3-hydroxyacyl]-N-acetyl-alpha-D-glucosamine + holo-[ACP] [RHEA:67812]
Step 2 of 6: UDP-3-O-acyl-N-acetylglucosamine deacetylase (EC 3.5.1.108). Genes: lpxC (B1991_02860, A0A4S3KMR3)
  a UDP-3-O-[(3R)-3-hydroxyacyl]-N-acetyl-alpha-D-glucosamine + H2O = a UDP-3-O-[(3R)-3-hydroxyacyl]-alpha-D-glucosamine + acetate [RHEA:67816]
Step 4 of 6: UDP-2,3-diacylglucosamine diphosphatase (EC 3.6.1.54). Genes: lpxH (B1991_16005, A0A4S3KBL4)
  UDP-2-N,3-O-bis[(3R)-3-hydroxytetradecanoyl]-alpha-D-glucosamine + H2O = 2-N,3-O-bis[(3R)-3-hydroxytetradecanoyl]-alpha-D-glucosaminyl 1-phosphate + UMP + 2 H(+) [RHEA:25213]
Step 6 of 6: tetraacyldisaccharide 4'-kinase (EC 2.7.1.130). Genes: lpxK (B1991_16760, A0A4S3K9U6)
  a lipid A disaccharide + ATP = a lipid IVA + ADP + H(+) [RHEA:67840]
